Sulfur metabolism in Candidatus Gastranaerophilales bacterium HUM 2 / Candidatus Melainabacteria bacterium MEL.A1 (metagenomic species pangenome msp_0819)
Subsystem of Gut microbiome atlas model msp_0819, a genome-scale metabolic model of Candidatus Gastranaerophilales bacterium HUM 2 / Candidatus Melainabacteria bacterium MEL.A1 (metagenomic species pangenome msp_0819). It holds 3 reactions.
The model file names no subsystems; reactions are grouped by the subsystem or pathway that their identifiers have in BiGG, VMH, KEGG or MetaCyc, so a group may be only a fragment of its pathway.

1. 3'-Phospho-5'-adenylyl sulfate 3'(2')-phosphohydrolase, EC 3.1.3.7
   H2O + 3-phosphoadenylylsulfate => Phosphate + H+ + APS  (cytosol)

2. Sulfur:oxygen oxidoreductase, EC 1.13.11.18
   H2O + O2 + S => H+ + Sulfite  (cytosol)

3. Sulfite:oxygen oxidoreductase, EC 1.8.3.1
   H2O + O2 + Sulfite => H2O2 + Sulfate + H+  (cytosol)